# Taurine and hypotaurine metabolism - Litchfieldia suaedae
KEGG pathway csua00430
Organism: Litchfieldia suaedae (Prokaryotes > Bacteria > Bacilli > Litchfieldia)
Projected from a reference pathway through KEGG orthologs, so not all of it need apply to this organism.
Class: Metabolism > Metabolism of other amino acids

Phosphate acetyltransferase-acetate kinase pathway, acetyl-CoA => acetate (module M00579, complete in this genome):
Step 1: Acetyl-CoA <=> Acetyl phosphate. Acetyl-CoA + Orthophosphate <=> CoA + Acetyl phosphate (R00230, EC 2.3.1.8). Catalysed by phosphate acetyltransferase: pta (IM538_22880).
Step 2: Acetyl phosphate <=> Acetate. ATP + Acetate <=> ADP + Acetyl phosphate (R00315, EC 2.7.2.1). Catalysed by acetate kinase: IM538_18815.

Further reactions:
* L-Glutamate => 2-Oxoglutarate. L-Glutamate + NAD+ + H2O <=> 2-Oxoglutarate + Ammonia + NADH + H+ (R00243, EC 1.4.1.2). Catalysed by glutamate dehydrogenase: IM538_15900.
* Taurine => 5-L-Glutamyl-taurine. (5-L-Glutamyl)-peptide + Taurine <=> Peptide + 5-L-Glutamyl-taurine (R01687, EC 2.3.2.2). Catalysed by gamma-glutamyltranspeptidase / glutathione hydrolase: ggt (IM538_22420).
* Taurine + Pyruvate <=> Sulfoacetaldehyde + L-Alanine (R05652, EC 2.6.1.77). Catalysed by taurine-pyruvate aminotransferase: IM538_12215.
* L-Alanine <=> Pyruvate. L-Alanine + NAD+ + H2O <=> Pyruvate + Ammonia + NADH + H+ (R00396, EC 1.4.1.1). Catalysed by alanine dehydrogenase: ald (IM538_18780).

Modules complete in this genome:
* Phosphate acetyltransferase-acetate kinase pathway, acetyl-CoA => acetate (M00579)
